Pathway: Base excision repair - Limosilactobacillus mucosae
KEGG pathway lmu03410
Organism: Limosilactobacillus mucosae (Prokaryotes > Bacteria > Bacilli > Limosilactobacillus)
Derived from the reference map by orthology, which does not show that the pathway is active here.
Class: Genetic Information Processing > Replication and repair

[Genes]
  LBLM1_09075: uracil-DNA glycosylase [K03648; EC 3.2.2.27]
  LBLM1_00185: 3-methyladenine DNA glycosylase [K03652; EC 3.2.2.21]
  LBLM1_02735: 5-hydroxymethyluracil DNA glycosylase [K10563; EC 3.2.2.23, 4.2.99.18]
  LBLM1_05460: DNA-3-methyladenine glycosylase [K01246; EC 3.2.2.20]
  LBLM1_01225: hypothetical protein [K21929; EC 3.2.2.27]
  LBLM1_09035: exodeoxyribonuclease III [K01142; EC 3.1.11.2]
  LBLM1_06920: endonuclease IV [K01151; EC 3.1.21.2]
  LBLM1_02730: DNA polymerase I [K02335; EC 2.7.7.7]
  LBLM1_07650: single-stranded DNA-binding protein [K07462; EC 3.1.-.-]
  ligA (LBLM1_01705): NAD-dependent DNA ligase LigA [K01972; EC 6.5.1.2]
